Organism: Lentzea alba. Proteins placed by automatic annotation (unreviewed entries).

Member: apolipoprotein N-acyltransferase (EC 2.3.1.269). Genes: lnt (G7043_43820, A0A7C9W6Y3), lnt (G7043_37480, A0A7C9W6Z7)
  N-terminal S-1,2-diacyl-sn-glyceryl-L-cysteinyl-[lipoprotein] + a glycerophospholipid = N-acyl-S-1,2-diacyl-sn-glyceryl-L-cysteinyl-[lipoprotein] + a 2-acyl-sn-glycero-3-phospholipid + H(+) [RHEA:48228]

Pathway: lipoprotein biosynthesis (N-acyl transfer) (protein modification) in Lentzea alba.
